L-tryptophan biosynthesis in Shuttleworthella satelles DSM 14600

Class: Amino-acid biosynthesis. Proteins placed by automatic annotation (unreviewed entries).

Sub-pathway: L-tryptophan from chorismate
Step 5 of 5: tryptophan synthase (EC 4.2.1.20). Genes: trpB (GCWU000342_01067, C4GAW6)
  (1S,2R)-1-C-(indol-3-yl)glycerol 3-phosphate + L-serine = D-glyceraldehyde 3-phosphate + L-tryptophan + H2O [RHEA:10532]
